A KEGG organism pathway
Organism: Candidatus Phycorickettsia trachydisci (Prokaryotes > Bacteria > Alphaproteobacteria > Phycorickettsia)
The steps and any description are KEGG's general ones. This genome's genes are matched to them by orthology.

Genes:
- phytr_550: IDH1 isocitrate dehydrogenase [K00031; EC 1.1.1.42]
- phytr_9530: superoxide dismutase [K04564; EC 1.15.1.1]

The pathway described above: Peroxisome - Candidatus Phycorickettsia trachydisci
KEGG pathway ptc04146
Class: Cellular Processes > Transport and catabolism

Peroxisomes are essential organelles that play a key role in redox signalling and lipid homeostasis. They contribute to many crucial metabolic processes such as fatty acid oxidation, biosynthesis of ether lipids and free radical detoxification. The biogenesis of peroxisomes starts with the early peroxins PEX3, PEX16 and PEX19 and proceeds via several steps. The import of membrane proteins into peroxisomes needs PEX19 for recognition, targeting and insertion via docking at PEX3. Matrix proteins in the cytosol are recognized by peroxisomal targeting signals (PTS) and transported to the docking complex at the peroxisomal membrane. Peroxisomes' deficiencies lead to severe and often fatal inherited peroxisomal disorders (PD). PDs are usually classified in two groups. The first group is disorders of peroxisome biogenesis which include Zellweger syndrome, and the second group is single peroxisomal enzyme deficiencies.
